Mild drought

Organism: Juglans regia
Source: Plant Reactome R-JRE-9928970

Inferred computationally, by protein orthology, from the curated rice pathway; names of forms and residue numbers follow that pathway's proteins.

Parent pathway: Flowering under drought stress
Child pathways:
- Drought escape (DE) via ABA-dependent pathway
- Drought escape (DE) via ABA-independent pathway

Participating genes (sub-pathways included) (15): Jr07_35510, Jr11_11990, Jr11_12000, Jr15_05000, Jr15_05010, Jr15_05020, Jr16_22220, Jr16_22230, Jr16_22240, LOC108979502, LOC108988934, LOC108997775, LOC109001350, LOC109013302, LOC118343674